# Phosphotransferase system (PTS) - Cellulomonas iranensis
KEGG pathway cira02060
Organism: Cellulomonas iranensis (Prokaryotes > Bacteria > Actinomycetota > Cellulomonas)
The steps and any description are KEGG's general ones. This genome's genes are matched to them by orthology.
Class: Environmental Information Processing > Membrane transport

The phosphoenolpyruvate (PEP)-dependent phosphotransferase system (PTS) is a major mechanism used by bacteria for uptake of carbohydrates, particularly hexoses, hexitols, and disaccharides, where the source of energy is from PEP. The PTS consists of two general components, enzyme I (EI) and histidine phosphocarrier protein (HPr), and of membrane-bound sugar specific permeases (enzymes II). Each enzyme II (EII) complex consists of one or two hydrophobic integral membrane domains (domains C and D) and two hydrophilic domains (domains A and B). EII complexes may exist as distinct proteins or as a single multidomain protein. The PTS catalyzes the uptake of carbohydrates and their conversion into their respective phosphoesters during transport. There are four successive phosphoryl transfers in the PTS. Initial autophosphorylation of EI, using PEP as a substrate, is followed by transfer of the phosphoryl group from EI to HPr. EIIA catalyzes the self-phosphoryl transfer from HPr after which the phosphoryl group is transferred to histidine or cysteine residues of EIIB. The sugar is transported through the membrane-bound EIIC and is phosphorylated by the appropriate sugar-specific EIIB.

## Interactions and regulation (reference wiring, genes placed by orthology)
ptsP activates LFM56_05140 [ptsH] by phosphorylation.
LFM56_05140 [ptsH] activates LFM56_11345 [crr] and LFM56_05115 [cmtB]/LFM56_05110 [mtlA] by phosphorylation.
LFM56_11345 [crr] is linked to D-Glucose 6-phosphate (relation type not given).
LFM56_11345 [crr] is linked to Maltose 6'-phosphate/D-Glucose 6-phosphate (relation type not given).
LFM56_11345 [crr] is linked to Arbutin 6-phosphate/Salicin 6-phosphate/6-Phospho-beta-D-glucosyl-(1,4)-D-glucose (relation type not given).
LFM56_11345 [crr] is linked to N-Acetylmuramic acid 6-phosphate (relation type not given).
LFM56_11345 [crr] is linked to alpha,alpha'-Trehalose 6-phosphate (relation type not given).
LFM56_05115 [cmtB]/LFM56_05110 [mtlA] is linked to D-Mannitol 1-phosphate (relation type not given).
LFM56_05140 [ptsH] activates LFM56_05135 [fruA]/LFM56_05130 [fruB] by phosphorylation.
D-Glucose is linked to LFM56_11345 [crr] (relation type not given).
pfkB is linked to beta-D-Fructose 1,6-bisphosphate (relation type not given).
Maltose/D-Glucose is linked to LFM56_11345 [crr] (relation type not given).
Arbutin/Salicin/Cellobiose is linked to LFM56_11345 [crr] (relation type not given).
alpha,alpha-Trehalose is linked to LFM56_11345 [crr] (relation type not given).
N-Acetylmuramate is linked to LFM56_11345 [crr] (relation type not given).
Mannitol is linked to LFM56_05115 [cmtB]/LFM56_05110 [mtlA] (relation type not given).

## Genes
ptsP (LFM56_05145): phosphoenolpyruvate--protein phosphotransferase [K08483; EC 2.7.3.9]
ptsP (LFM56_11355): phosphoenolpyruvate--protein phosphotransferase [K08483; EC 2.7.3.9]
LFM56_05140: HPr family phosphocarrier protein [K02784]
LFM56_11345: PTS glucose transporter subunit IIA [K02777; EC 2.7.1.-]
LFM56_05115: PTS sugar transporter subunit IIA [K02798; EC 2.7.1.197]
LFM56_05110: PTS mannitol transporter subunit IICB [K02800; EC 2.7.1.197]
LFM56_05135: PTS fructose transporter subunit IIBC [K02770; EC 2.7.1.202]
LFM56_05130: fructose PTS transporter subunit IIA [K02768; EC 2.7.1.202]
pfkB (LFM56_05125): 1-phosphofructokinase [K00882; EC 2.7.1.56]
